Organism: Sulfurimonas marina. Proteins placed by automatic annotation (unreviewed entries).

Sub-pathway: UDP-N-acetyl-alpha-D-glucosamine from N-acetyl-alpha-D-glucosamine 1-phosphate
Step 1 of 1: UDP-N-acetylglucosamine diphosphorylase (EC 2.7.7.23); glucosamine-1-phosphate N-acetyltransferase (EC 2.3.1.157). Genes: glmU (FJR03_05240, A0A7M1AUX1)
  N-acetyl-alpha-D-glucosamine 1-phosphate + UTP + H(+) = UDP-N-acetyl-alpha-D-glucosamine + diphosphate [RHEA:13509]
  alpha-D-glucosamine 1-phosphate + acetyl-CoA = N-acetyl-alpha-D-glucosamine 1-phosphate + CoA + H(+) [RHEA:13725]

Pathway: UDP-N-acetyl-alpha-D-glucosamine biosynthesis (nucleotide-sugar biosynthesis) in Sulfurimonas marina.
